# Protein translocation > chloroplast > inner envelope TIC translocation system > AAA-ATPase motor complex > regulatory component YCF2

Organism: Allium sativum
Source: MapMan bin assignment (PLAZA 5.0)

Genes assigned to this bin (33):
- Asa4G02431
- Asa0G03547
- Asa4G03323
- Asa2G01951
- Asa8G05533
- Asa5G03916
- Asa0G03565
- Asa0G04975
- Asa6G03513
- Asa0G05398
- Asa5G02847
- Asa0G01565
- Asa3G05072
- Asa0G00964
- Asa0G05400
- Asa6G03347
- Asa6G02641
- Asa0G05397
- Asa0G03807
- Asa0G01433
- Asa0G02611
- Asa8G05431
- Asa3G01531
- Asa5G00234
- Asa6G02233
- Asa0G05399
- Asa0G03564
- Asa0G05401
- Asa0G01166
- Asa0G00963
- Asa0G00965
- Asa0G04976
- Asa4G01415

Identifier: 23.1.3.4.2
Parent bin: Protein translocation > chloroplast > inner envelope TIC translocation system > AAA-ATPase motor complex
